A KEGG organism pathway
Organism: Amygdalobacter indicium (Prokaryotes > Bacteria > Clostridia > Amygdalobacter)
Genes are placed on KEGG's reference pathway by orthology. The organism may not use every step.

[Reaction sequence 1]
1) Acetyl-CoA <=> Acetyl phosphate. Acetyl-CoA + Orthophosphate <=> CoA + Acetyl phosphate (R00230, EC 2.3.1.8). Catalysed by phosphate acetyltransferase: pta (PYS61_02260).
2) Acetyl phosphate <=> Acetate. ATP + Acetate <=> ADP + Acetyl phosphate (R00315, EC 2.7.2.1). Catalysed by acetate kinase: PYS61_02265.

[Further reactions]
- Pyruvate <=> Acetyl-CoA. 2 Reduced ferredoxin + Acetyl-CoA + CO2 + 2 H+ <=> 2 Oxidized ferredoxin + Pyruvate + CoA (R01196, EC 1.2.7.1). Catalysed by pyruvate-ferredoxin/flavodoxin oxidoreductase: nifJ (PYS61_00085).
- Pyruvate <=> Acetyl-CoA. Pyruvate + CoA + Oxidized flavodoxin <=> Acetyl-CoA + CO2 + Reduced flavodoxin (R10866, EC 1.2.8.1). Catalysed by pyruvate-ferredoxin/flavodoxin oxidoreductase: nifJ.
- Pyruvate <=> Phosphoenolpyruvate. ATP + Pyruvate + Orthophosphate <=> AMP + Phosphoenolpyruvate + Diphosphate (R00206, EC 2.7.9.1). Catalysed by pyruvate, orthophosphate dikinase: ppdK (PYS61_03780).
- Phosphoenolpyruvate => Pyruvate. ATP + Pyruvate <=> ADP + Phosphoenolpyruvate (R00200, EC 2.7.1.40). Catalysed by pyruvate kinase: pyk (PYS61_03675).
- Pyruvate => Acetyl phosphate. Pyruvate + Orthophosphate + Oxygen <=> Acetyl phosphate + Hydrogen peroxide + CO2 (R00207, EC 1.2.3.3). Catalysed by pyruvate oxidase: spxB (PYS61_05935).
- Acetyl-CoA + Formate <=> Pyruvate. Acetyl-CoA + Formate <=> CoA + Pyruvate (R00212, EC 2.3.1.54). Catalysed by formate C-acetyltransferase: pflB (PYS61_04095).
- (S)-Malate <=> Pyruvate. (S)-Malate + NAD+ <=> Pyruvate + CO2 + NADH + H+ (R00214, EC 1.1.1.38). Catalysed by malate dehydrogenase (oxaloacetate-decarboxylating): PYS61_04280.
- (R)-Lactate <=> Pyruvate. (R)-Lactate + NAD+ <=> Pyruvate + NADH + H+ (R00704, EC 1.1.1.28). Catalysed by D-lactate dehydrogenase: PYS61_02110.
- Phosphoenolpyruvate => Pyruvate. Nucleoside triphosphate + Pyruvate <=> NDP + Phosphoenolpyruvate (R02320, EC 2.7.1.40). Catalysed by pyruvate kinase: pyk.
- Oxaloacetate => Pyruvate. Oxaloacetate + 2 Sodium cation <=> Pyruvate + CO2 + 2 Sodium cation (R12212, EC 7.2.4.2). Catalysed by oxaloacetate decarboxylase (Na+ extruding) subunit alpha: PYS61_02765; carboxybiotin decarboxylase: PYS61_02780.
- (S)-Malate <=> Fumarate. (S)-Malate <=> Fumarate + H2O (R01082, EC 4.2.1.2). Catalysed by fumarate hydratase, class II: PYS61_04285.
- Acetaldehyde <=> Acetyl-CoA. Acetaldehyde + CoA + NAD+ <=> Acetyl-CoA + NADH + H+ (R00228, EC 1.2.1.10). Catalysed by acetaldehyde dehydrogenase / alcohol dehydrogenase: adhE (PYS61_03795).
- Ethanol <=> Acetaldehyde. Ethanol + NAD+ <=> Acetaldehyde + NADH + H+ (R00754, EC 1.1.1.1). Catalysed by acetaldehyde dehydrogenase / alcohol dehydrogenase: adhE.
- (R)-S-Lactoylglutathione => (R)-Lactate. (R)-S-Lactoylglutathione + H2O <=> Glutathione + (R)-Lactate (R01736, EC 3.1.2.6). Catalysed by hydroxyacylglutathione hydrolase: PYS61_04995.

[Compounds on the reference map, across all species]
Pyruvate; Acetyl-CoA; Acetate; Oxaloacetate; Succinate; Formate; Thiamin diphosphate; Phosphoenolpyruvate; Malonyl-CoA; Acetaldehyde; Fumarate; (S)-Malate; (S)-Lactate; Acetyl phosphate; (R)-Lactate; Acetoacetyl-CoA; (S)-Lactaldehyde; Ethanol; Methylglyoxal; (R)-Lactaldehyde; (R)-2-Hydroxybutane-1,2,4-tricarboxylate; (R)-2-Ethylmalate; alpha-Isopropylmalate; Acetylenedicarboxylate; (R)-S-Lactoylglutathione; 2-Hydroxyethylenedicarboxylate; 2-(alpha-Hydroxyethyl)thiamine diphosphate; Acetyl adenylate; 2-Propylmalate; Enzyme N6-(lipoyl)lysine; Enzyme N6-(dihydrolipoyl)lysine; [Dihydrolipoyllysine-residue acetyltransferase] S-acetyldihydrolipoyllysine

This pathway is Pyruvate metabolism - Amygdalobacter indicium.
KEGG pathway aim00620
Class: Metabolism > Carbohydrate metabolism

[Modules complete in this genome]
- Phosphate acetyltransferase-acetate kinase pathway, acetyl-CoA => acetate (M00579)
- Pyruvate oxidation, pyruvate => acetyl-CoA (M00307)

[Related pathways]
- Glycolysis / Gluconeogenesis; Citrate cycle (TCA cycle); Fatty acid biosynthesis; Alanine, aspartate and glutamate metabolism; Glycine, serine and threonine metabolism; Lysine biosynthesis; Glyoxylate and dicarboxylate metabolism; Propanoate metabolism; Butanoate metabolism; Nicotinate and nicotinamide metabolism
